A KEGG organism pathway
Organism: Candidatus Hydrogenisulfobacillus filiaventi (Prokaryotes > Bacteria > Clostridia > Hydrogenisulfobacillus)
Derived from the reference map by orthology, which does not show that the pathway is active here.

## Genes
  R50_1570: Long-chain fatty acid--CoA ligase [K01897; EC 6.2.1.3]
  icd (R50_0847): isocitrate dehydrogenase [K00031; EC 1.1.1.42]
  sodB (R50_0733): Superoxide dismutase [Fe] [K04564; EC 1.15.1.1]

This pathway is Peroxisome - Candidatus Hydrogenisulfobacillus filiaventi.
KEGG pathway hfv04146
Class: Cellular Processes > Transport and catabolism

Peroxisomes are essential organelles that play a key role in redox signalling and lipid homeostasis. They contribute to many crucial metabolic processes such as fatty acid oxidation, biosynthesis of ether lipids and free radical detoxification. The biogenesis of peroxisomes starts with the early peroxins PEX3, PEX16 and PEX19 and proceeds via several steps. The import of membrane proteins into peroxisomes needs PEX19 for recognition, targeting and insertion via docking at PEX3. Matrix proteins in the cytosol are recognized by peroxisomal targeting signals (PTS) and transported to the docking complex at the peroxisomal membrane. Peroxisomes' deficiencies lead to severe and often fatal inherited peroxisomal disorders (PD). PDs are usually classified in two groups. The first group is disorders of peroxisome biogenesis which include Zellweger syndrome, and the second group is single peroxisomal enzyme deficiencies.
